Glycolate biosynthesis in Marinobacter salsuginis

Class: Organic acid metabolism. Proteins placed by automatic annotation (unreviewed entries).

Sub-pathway: glycolate from 2-phosphoglycolate
Step 1 of 1: phosphoglycolate phosphatase (EC 3.1.3.18). Genes: MS5N3_14530 (A0A5M3PWY9)
  2-phosphoglycolate + H2O = glycolate + phosphate [RHEA:14369]
